# Protein modification > phosphorylation > protein serine/threonine phosphatase superfamily > PPM/PP2C Mn/Mg-dependent phosphatase families > clade D phosphatase

Organism: Salvia bowleyana
Source: MapMan bin assignment (PLAZA 5.0)

Genes assigned to this bin (9):
SalBow1G3885 SalBow1G5225 SalBow1G6528 SalBow3G0296 SalBow3G1563 SalBow4G3163 SalBow5G0802 SalBow5G1088 SalBow6G5013

Identifier: 18.4.25.2.4
Parent bin: Protein modification > phosphorylation > protein serine/threonine phosphatase superfamily > PPM/PP2C Mn/Mg-dependent phosphatase families
